# Ribosome - Plutella xylostella (diamondback moth)
KEGG pathway pxy03010
Organism: Plutella xylostella (diamondback moth) (Eukaryotes > Animals > Insects > Lepidoptera)
Projected from a reference pathway through KEGG orthologs, so not all of it need apply to this organism.
Class: Genetic Information Processing > Translation

[Genes]
  mRpS5 (105380809): 28S ribosomal protein S5, mitochondrial [K02988]
  mRpS6 (105385234): probable 28S ribosomal protein S6, mitochondrial [K02990]
  mRpS7 (105391085): 28S ribosomal protein S7, mitochondrial [K02992]
  mRpS9 (105398076): 28S ribosomal protein S9, mitochondrial [K02996]
  mRpS10 (105389744): 28S ribosomal protein S10, mitochondrial [K02946]
  mRpS11 (105386805): 30S ribosomal protein S11 [K02948]
  mRpS12 (105380861): 40S ribosomal protein S12, mitochondrial [K02950]
  mRpS14 (105390435): 28S ribosomal protein S14, mitochondrial [K02954]
  bonsai (105390064): 28S ribosomal protein S15, mitochondrial [K02956]
  mRpS16 (105386005): probable 28S ribosomal protein S16, mitochondrial [K02959]
  mRpS17 (105387295): 28S ribosomal protein S17, mitochondrial [K02961]
  mRpS18C (105379959): 28S ribosomal protein S18c, mitochondrial [K02963]
  mRpS18A (105394255): 39S ribosomal protein S18a, mitochondrial [K02963]
  mRpS21 (105393400): 28S ribosomal protein S21, mitochondrial [K02970]
  RpS2 (105392927): 40S ribosomal protein S2 [K02981]
  RpS3 (105381387): 40S ribosomal protein S3 [K02985]
  RpS3A (105389101): 40S ribosomal protein S3a [K02984]
  RpS4 (105385058): 40S ribosomal protein S4 [K02987]
  RpS5 (105398377): 40S ribosomal protein S5 [K02989]
  RpS6 (105387069): 40S ribosomal protein S6 [K02991]
  RpS7 (105388644): 40S ribosomal protein S7 [K02993]
  RpS8 (105381093): 40S ribosomal protein S8 [K02995]
  RpS9 (105384032): 40S ribosomal protein S9 [K02997]
  RpS10b (105386163): 40S ribosomal protein S10 [K02947]
  RpS11 (119690358): 40S ribosomal protein S11 isoform X1 [K02949]
  RpS12 (105384653): 40S ribosomal protein S12 [K02951]
  RpS13 (105388947): 40S ribosomal protein S13 [K02953]
  RpS14 (105380324): 40S ribosomal protein S14 [K02955]
  RpS15 (105391607): 40S ribosomal protein S15 [K02958]
  RpS15A (105396505): 40S ribosomal protein S15Aa [K02957]
  RpS16 (105383481): 40S ribosomal protein S16 [K02960]
  RpS17 (105392771): 40S ribosomal protein S17 [K02962]
  RpS19a (105392953): 40S ribosomal protein S19a [K02966]
  RpS21 (105388141): 40S ribosomal protein S21 [K02971]
  RpS23 (105398643): 40S ribosomal protein S23 [K02973]
  RpS24 (105386351): 40S ribosomal protein S24 [K02974]
  RpS25 (105398657): 40S ribosomal protein S25 [K02975]
  RpS26 (105395368): 40S ribosomal protein S26 [K02976]
  RpS27 (105393147): 40S ribosomal protein S27 [K02978]
  RpS27A (105381543): ubiquitin-40S ribosomal protein S27a [K02977]
  RpS28b (105394915): 40S ribosomal protein S28 [K02979]
  RpS29 (105382390): 40S ribosomal protein S29 [K02980]
  RpS30 (105398215): FAU ubiquitin-like and ribosomal protein S30 [K02983]
  sta (105385556): 40S ribosomal protein SA [K02998]
  mRpL1 (105383793): 50S ribosomal protein L1 [K02863]
  mRpL4 (105381186): 39S ribosomal protein L4, mitochondrial [K02926]
  mRpL12 (105389775): 39S ribosomal protein L12, mitochondrial [K02935]
  mRpL9 (105382351): 39S ribosomal protein L9, mitochondrial [K02939]
  mRpL10 (105385890): 39S ribosomal protein L10, mitochondrial [K02864]
  mRpL11 (105398464): 39S ribosomal protein L11, mitochondrial [K02867]
  mRpL13 (105387302): 39S ribosomal protein L13, mitochondrial [K02871]
  mRpL14 (105380969): 39S ribosomal protein L14, mitochondrial [K02874]
  mRpL15 (105387323): 39S ribosomal protein L15, mitochondrial [K02876]
  mRpL17 (125489852): 39S ribosomal protein L17, mitochondrial [K02879]
  mRpL18 (105393142): 39S ribosomal protein L18, mitochondrial [K02881]
  mRpL19 (105382633): 39S ribosomal protein L19, mitochondrial [K02884]
  mRpL21 (105382915): 39S ribosomal protein L21, mitochondrial [K02888]
  mRpL22 (105385654): 39S ribosomal protein L22, mitochondrial [K02890]
  mRpL24 (105384611): probable 39S ribosomal protein L24, mitochondrial [K02895]
  mRpL27 (105384442): 39S ribosomal protein L27, mitochondrial [K02899]
  mRpL30 (105396385): 39S ribosomal protein L30, mitochondrial [K02907]
  mRpL32 (105391772): 39S ribosomal protein L32, mitochondrial [K02911]
  mRpL33 (105396017): 39S ribosomal protein L33, mitochondrial [K02913]
  mRpL34 (105392765): 39S ribosomal protein L34, mitochondrial [K02914]
  mRpL35 (105390194): 39S ribosomal protein L35, mitochondrial [K02916]
  RpL6 (105382223): 60S ribosomal protein L6 [K02934]
  RpL7 (105387235): 60S ribosomal protein L7-like [K02937]
  RpL7A (105380721): 60S ribosomal protein L7a [K02936]
  RpL8 (105388328): 60S ribosomal protein L8 [K02938]
  RpL9 (105388462): 60S ribosomal protein L9 [K02940]
  RpL10 (105396740): 60S ribosomal protein L10 [K02866]
  RpL10Ab (105390433): 60S ribosomal protein L10a [K02865]
  RpL11 (105380107): 60S ribosomal protein L11 [K02868]
  RpL12 (105391390): 60S ribosomal protein L12 [K02870]
  RpL13 (105393825): 60S ribosomal protein L13 [K02873]
  RpL13A (105388101): 60S ribosomal protein L13a [K02872]
  RpL14 (105397261): 60S ribosomal protein L14 [K02875]
  RpL15 (105382446): 60S ribosomal protein L15 [K02877]
  RpL17 (105398392): 60S ribosomal protein L17 [K02880]
  RpL18 (105392651): 60S ribosomal protein L18 [K02883]
  RpL18A (105386767): 60S ribosomal protein L18a [K02882]
  RpL19 (105397948): 60S ribosomal protein L19 [K02885]
  RpL21 (105385223): 60S ribosomal protein L21 [K02889]
  RpL22 (105380398): 60S ribosomal protein L22 [K02891]
  RpL23 (105391828): 60S ribosomal protein L23 [K02894]
  RpL23A (105384808): 60S ribosomal protein L23a [K02893]
  RpL24-like (105384748): probable ribosome biogenesis protein RLP24 [K02896]
  RpL24 (105382338): 60S ribosomal protein L24 [K02896]
  RpL26 (105391792): 60S ribosomal protein L26 [K02898]
  RpL27 (105393729): 60S ribosomal protein L27 [K02901]
  RpL27A (105387197): 60S ribosomal protein L27a-like [K02900]
  RpL28 (105388192): 60S ribosomal protein L28 [K02903]
  RpL29 (105383136): 60S ribosomal protein L29-1 [K02905]
  RpL30 (105386998): 60S ribosomal protein L30 [K02908]
  RpL31 (105387598): 60S ribosomal protein L31 [K02910]
  RpL32 (105387458): 60S ribosomal protein L32 [K02912]
  RpL34 (105395743): 60S ribosomal protein L34 [K02915]
  RpL35 (105387239): 60S ribosomal protein L35 [K02918]
  RpL35A (105389427): 60S ribosomal protein L35a [K02917]
  RpL36 (105393907): 60S ribosomal protein L36 [K02920]
  RpL37A (105380047): 60S ribosomal protein L37a [K02921]
  RpL38 (105386232): 60S ribosomal protein L38 [K02923]
  RpL40 (105397135): ubiquitin-60S ribosomal protein L40 [K02927]
  RpL36A (105393494): 60S ribosomal protein L44 [K02929]
  RpLP0 (105386741): 60S acidic ribosomal protein P0 [K02941]
  RpLP1 (105390436): 60S acidic ribosomal protein P1 [K02942]
  RpLP2 (105389856): 60S acidic ribosomal protein P2-like [K02943]
